Organism: Anthoceros agrestis
Source: MapMan bin assignment (PLAZA 5.0)

Subunit alpha (1):
AagrBONN_evm.TU.Sc2ySwM_117.2561

Subunit beta2 (1):
AagrBONN_evm.TU.Sc2ySwM_368.2435

Subunit epsilon (1):
AagrBONN_evm.TU.Sc2ySwM_117.3836

Cargo adaptor F-subcomplex (4):
AagrBONN_evm.TU.Sc2ySwM_117.3440, AagrBONN_evm.TU.Sc2ySwM_228.2368, AagrBONN_evm.TU.Sc2ySwM_344.2187, AagrBONN_evm.TU.Sc2ySwM_344.2373

MapMan bin: Vesicle trafficking > Golgi-ER retrograde trafficking > Coat protein I (COPI) coatomer machinery > coat protein complex
Identifier: 22.2.1.1
Parent bin: Vesicle trafficking > Golgi-ER retrograde trafficking > Coat protein I (COPI) coatomer machinery
Child terms with annotated genes: Vesicle trafficking > Golgi-ER retrograde trafficking > Coat protein I (COPI) coatomer machinery > coat protein complex > subunit alpha (1); Vesicle trafficking > Golgi-ER retrograde trafficking > Coat protein I (COPI) coatomer machinery > coat protein complex > subunit beta2 (1); Vesicle trafficking > Golgi-ER retrograde trafficking > Coat protein I (COPI) coatomer machinery > coat protein complex > subunit epsilon (1); Vesicle trafficking > Golgi-ER retrograde trafficking > Coat protein I (COPI) coatomer machinery > coat protein complex > cargo adaptor F-subcomplex (4)
